One subsystem of EMBL GEMs Pelistega indica HM 7, a genome-scale metabolic model of Pelistega indica HM 7: 11 reactions and 6 genes.
The model file names no subsystems; reactions are grouped by the subsystem or pathway that their identifiers have in BiGG, VMH, KEGG or MetaCyc, so a group may be only a fragment of its pathway.

reaction | equation | compartment | EC | gene rule | PMID
Murein D,D-carboxypeptidase (murein5p3p) (periplasm) | H2O + Two linked disacharide pentapeptide and tripeptide murein units (uncrosslinked, middle of chain) => D-Alanine + Two linked disacharide tetrapeptide and tripeptide murein units (uncrosslinked, middle of chain) | periplasm | 3.4.16.4 | WP_023951259.1 | -
Murein polymerizing transglycosylase | 2 Undecaprenyl-diphospho-N-acetylmuramoyl-(N-acetylglucosamine)-L-ala-D-glu-meso-2,6-diaminopimeloyl-D-ala-D-ala [cytosol] => 2 H+ [cytosol] + 2 Undecaprenyl diphosphate [cytosol] + Two linked disacharide pentapeptide murein units (uncrosslinked, middle of chain) [periplasm] | several | - | WP_023950342.1 or WP_023950690.1 or WP_023951287.1 or WP_052019376.1 or (WP_023950690.1 and WP_023952396.1) or (WP_023952396.1 and WP_052019376.1) | -
Murein crosslinking transpeptidase 1A:(A2pm->D-ala) (periplasm) | Two linked disacharide pentapeptide murein units (uncrosslinked, middle of chain) => D-Alanine + Two disacharide linked murein units, pentapeptide crosslinked tetrapeptide (A2pm->D-ala) (middle of chain) | periplasm | - | WP_023950342.1 or WP_023950690.1 | -
Murein D,D-carboxypeptidase (murein5px4p) (periplasm) | H2O + Two disacharide linked murein units, pentapeptide crosslinked tetrapeptide (A2pm->D-ala) (middle of chain) => D-Alanine + Two disacharide linked murein units, tetrapeptide corsslinked tetrapeptide (A2pm->D-ala) (middle of chain) | periplasm | 3.4.16.4 | WP_023951259.1 | -
Murein crosslinking transpeptidase 1B:(A2pm->A2pm) (periplasm) | Two linked disacharide pentapeptide murein units (uncrosslinked, middle of chain) => D-Alanyl-D-alanine + Two disacharide linked murein units, pentapeptide corsslinked tripeptide (A2pm->A2pm) (middle of chain) | periplasm | - | WP_023950690.1 | -
Murein L,D-carboxypeptidase (murein5px3p) (periplasm) | H2O + Two disacharide linked murein units, pentapeptide corsslinked tripeptide (A2pm->A2pm) (middle of chain) => D-Alanyl-D-alanine + Two disacharide linked murein units, tripeptide crosslinked tripeptide (A2pm->A2pm) (middle of chain) | periplasm | 3.4.17.13 | - | -
Murein D,D-carboxypeptidase (murein5p5p) (periplasm) | H2O + Two linked disacharide pentapeptide murein units (uncrosslinked, middle of chain) => D-Alanine + Two linked disacharide pentapeptide and tetrapeptide murein units (uncrosslinked, middle of chain) | periplasm | 3.4.16.4 | WP_023951259.1 | -
Murein D,D-carboxypeptidase (murein5p4p) (periplasm) | H2O + Two linked disacharide pentapeptide and tetrapeptide murein units (uncrosslinked, middle of chain) => D-Alanine + Two linked disacharide tetrapeptide murein units (uncrosslinked, middle of chain) | periplasm | 3.4.16.4 | WP_023951259.1 | -
Murein polymerizing transglycosylase 2 (three linked units) | Undecaprenyl-diphospho-N-acetylmuramoyl-(N-acetylglucosamine)-L-ala-D-glu-meso-2,6-diaminopimeloyl-D-ala-D-ala [cytosol] + Two linked disacharide pentapeptide murein units (uncrosslinked, middle of chain) [periplasm] => H+ [cytosol] + Undecaprenyl diphosphate [cytosol] + Three linked disacharide pentapeptide murein units (uncrosslinked, middle of chain) [periplasm] | several | - | WP_023950690.1 or WP_052019376.1 or (WP_023950690.1 and WP_023952396.1) or (WP_023952396.1 and WP_052019376.1) | -
Murein crosslinking transpeptidase 1A:(A2pm->D-ala) (periplasm) | Three linked disacharide pentapeptide murein units (uncrosslinked, middle of chain) => 2 D-Alanine + Three disacharide linked murein units (pentapeptide crosslinked tetrapeptide (A2pm->D-ala) tetrapeptide corsslinked tetrapeptide (A2pm->D-ala)) (middle of chain) | periplasm | - | WP_023950342.1 or WP_023950690.1 | -
Murein D,D-carboxypeptidase (murein5px4px4p) (periplasm) | H2O + Three disacharide linked murein units (pentapeptide crosslinked tetrapeptide (A2pm->D-ala) tetrapeptide corsslinked tetrapeptide (A2pm->D-ala)) (middle of chain) => D-Alanine + Three disacharide linked murein units (tetrapeptide crosslinked tetrapeptide (A2pm->D-ala) & tetrapeptide corsslinked tetrapeptide (A2pm->D-ala)) (middle of chain) | periplasm | 3.4.16.4 | WP_023951259.1 | -

Subsystem: Murein Biosynthesis